Riboflavin/FAD biosynthesis in Tetragenococcus halophilus NBRC 12172

Genome GCF_000283615.1 (Bacilli); 3 of 12 orthologous groups present.

- RibD2, 5-amino-6-(5-phosphoribosylamino)uracil reductase (COG1985; EC 1.1.1.193): TEH_RS05380 (WP_014124491.1, 245 aa)
- RibF1, FAD synthase (COG0196; EC 2.7.7.2): TEH_RS06270 (WP_014124673.1, 318 aa)
- RibL, FAD synthase (COG0615; EC 2.7.7.2): TEH_RS07775 (WP_014124972.1, 131 aa)
Not found in this genome: ribA (COG0807), gch3 (COG2429), ArfB (COG1402), RibD1 (COG0117), RibB (COG0108), RibE (COG0054), RibC (COG0307), RibCA (COG1731), RifK (COG1339)
